RNA processing > RNA surveillance > exosome complex > EXO9 core complex > component RRP43
Medicago truncatula, MapMan bin assignment (PLAZA 5.0)

Identifier: 16.4.1.1.4
Parent bin: RNA processing > RNA surveillance > exosome complex > EXO9 core complex

Genes assigned to this bin (1):
- Medtr1g007060
